Fatty acid biosynthesis in Bombus vosnesenskii

Class: Lipid metabolism. Proteins placed by automatic annotation (unreviewed entries).

Member: 3-hydroxyacyl-[acyl-carrier-protein] dehydratase (EC 4.2.1.59); 3-oxoacyl-[acyl-carrier-protein] reductase (EC 1.1.1.100); beta-ketoacyl-[acyl-carrier-protein] synthase I (EC 2.3.1.41); enoyl-[acyl-carrier-protein] reductase (NADPH, Re-specific) (EC 1.3.1.39); enoyl-[acyl-carrier-protein] reductase (EC 1.3.1.104); oleoyl-[acyl-carrier-protein] hydrolase (EC 3.1.2.14); [acyl-carrier-protein] S-acetyltransferase (EC 2.3.1.38). Genes: LOC117232671 (A0A6J3K4R1)
  a (3R)-hydroxyacyl-[ACP] = a (2E)-enoyl-[ACP] + H2O [RHEA:13097]
  (3R)-hydroxydecanoyl-[ACP] = (2E)-decenoyl-[ACP] + H2O [RHEA:41860]
  a (3R)-hydroxyacyl-[ACP] + NADP(+) = a 3-oxoacyl-[ACP] + NADPH + H(+) [RHEA:17397]
  a fatty acyl-[ACP] + malonyl-[ACP] + H(+) = a 3-oxoacyl-[ACP] + holo-[ACP] + CO2 [RHEA:22836]
  tetradecanoyl-[ACP] + malonyl-[ACP] + H(+) = 3-oxohexadecanoyl-[ACP] + holo-[ACP] + CO2 [RHEA:41900]
  octanoyl-[ACP] + malonyl-[ACP] + H(+) = 3-oxodecanoyl-[ACP] + holo-[ACP] + CO2 [RHEA:41852]
  decanoyl-[ACP] + malonyl-[ACP] + H(+) = 3-oxododecanoyl-[ACP] + holo-[ACP] + CO2 [RHEA:41868]
  hexanoyl-[ACP] + malonyl-[ACP] + H(+) = 3-oxooctanoyl-[ACP] + holo-[ACP] + CO2 [RHEA:41836]
  dodecanoyl-[ACP] + malonyl-[ACP] + H(+) = 3-oxotetradecanoyl-[ACP] + holo-[ACP] + CO2 [RHEA:41884]
  butanoyl-[ACP] + malonyl-[ACP] + H(+) = 3-oxohexanoyl-[ACP] + holo-[ACP] + CO2 [RHEA:41820]
  a 2,3-saturated acyl-[ACP] + NADP(+) = a (2E)-enoyl-[ACP] + NADPH + H(+) [RHEA:22564]
  (3R)-hydroxyhexadecanoyl-[ACP] = (2E)-hexadecenoyl-[ACP] + H2O [RHEA:41908]
  (3R)-hydroxytetradecanoyl-[ACP] = (2E)-tetradecenoyl-[ACP] + H2O [RHEA:41892]
  (3R)-hydroxyhexanoyl-[ACP] = (2E)-hexenoyl-[ACP] + H2O [RHEA:41828]
  3-oxodecanoyl-[ACP] + NADPH + H(+) = (3R)-hydroxydecanoyl-[ACP] + NADP(+) [RHEA:41856]
  (3R)-hydroxybutanoyl-[ACP] = (2E)-butenoyl-[ACP] + H2O [RHEA:41808]
  3-oxooctanoyl-[ACP] + NADPH + H(+) = (3R)-hydroxyoctanoyl-[ACP] + NADP(+) [RHEA:41840]
  (2E)-butenoyl-[ACP] + NADPH + H(+) = butanoyl-[ACP] + NADP(+) [RHEA:41812]
  3-oxobutanoyl-[ACP] + NADPH + H(+) = (3R)-hydroxybutanoyl-[ACP] + NADP(+) [RHEA:41804]
  3-oxohexanoyl-[ACP] + NADPH + H(+) = (3R)-hydroxyhexanoyl-[ACP] + NADP(+) [RHEA:41824]
  hexadecanoyl-[ACP] + malonyl-[ACP] + H(+) = 3-oxooctadecanoyl-[ACP] + holo-[ACP] + CO2 [RHEA:41916]
  3-oxohexadecanoyl-[ACP] + NADPH + H(+) = (3R)-hydroxyhexadecanoyl-[ACP] + NADP(+) [RHEA:41904]
  (3R)-hydroxyoctanoyl-[ACP] = (2E)-octenoyl-[ACP] + H2O [RHEA:41844]
  (3R)-hydroxydodecanoyl-[ACP] = (2E)-dodecenoyl-[ACP] + H2O [RHEA:41876]
  hexadecanoyl-[ACP] + H2O = hexadecanoate + holo-[ACP] + H(+) [RHEA:41932]
  tetradecanoyl-[ACP] + H2O = tetradecanoate + holo-[ACP] + H(+) [RHEA:30123]
  (2E)-hexenoyl-[ACP] + NADPH + H(+) = hexanoyl-[ACP] + NADP(+) [RHEA:41832]
  (2E)-hexadecenoyl-[ACP] + NADPH + H(+) = hexadecanoyl-[ACP] + NADP(+) [RHEA:41912]
  3-oxooctadecanoyl-[ACP] + NADPH + H(+) = (3R)-hydroxyoctadecanoyl-[ACP] + NADP(+) [RHEA:41920]
  holo-[ACP] + acetyl-CoA = acetyl-[ACP] + CoA [RHEA:41788]
  (2E)-octenoyl-[ACP] + NADPH + H(+) = octanoyl-[ACP] + NADP(+) [RHEA:41848]
  (3R)-hydroxyoctadecanoyl-[ACP] = (2E)-octadecenoyl-[ACP] + H2O [RHEA:41924]
  3-oxododecanoyl-[ACP] + NADPH + H(+) = (3R)-hydroxydodecanoyl-[ACP] + NADP(+) [RHEA:41872]
  (2E)-tetradecenoyl-[ACP] + NADPH + H(+) = tetradecanoyl-[ACP] + NADP(+) [RHEA:41896]
  (2E)-decenoyl-[ACP] + NADPH + H(+) = decanoyl-[ACP] + NADP(+) [RHEA:41864]
  (2E)-dodecenoyl-[ACP] + NADPH + H(+) = dodecanoyl-[ACP] + NADP(+) [RHEA:41880]
  (2E)-octadecenoyl-[ACP] + NADPH + H(+) = octadecanoyl-[ACP] + NADP(+) [RHEA:41928]
  acetyl-[ACP] + malonyl-[ACP] + H(+) = 3-oxobutanoyl-[ACP] + holo-[ACP] + CO2 [RHEA:41800]
  3-oxotetradecanoyl-[ACP] + NADPH + H(+) = (3R)-hydroxytetradecanoyl-[ACP] + NADP(+) [RHEA:41888]
Member: 3-hydroxyacyl-[acyl-carrier-protein] dehydratase (EC 4.2.1.59); 3-oxoacyl-[acyl-carrier-protein] reductase (EC 1.1.1.100); beta-ketoacyl-[acyl-carrier-protein] synthase I (EC 2.3.1.41); enoyl-[acyl-carrier-protein] reductase (NADPH, Re-specific) (EC 1.3.1.39); enoyl-[acyl-carrier-protein] reductase (EC 1.3.1.104); oleoyl-[acyl-carrier-protein] hydrolase (EC 3.1.2.14); [acyl-carrier-protein] S-acetyltransferase (EC 2.3.1.38). Genes: LOC117234004 (A0A6J3KC82)
  a (3R)-hydroxyacyl-[ACP] = a (2E)-enoyl-[ACP] + H2O [RHEA:13097]
  (3R)-hydroxydecanoyl-[ACP] = (2E)-decenoyl-[ACP] + H2O [RHEA:41860]
  a (3R)-hydroxyacyl-[ACP] + NADP(+) = a 3-oxoacyl-[ACP] + NADPH + H(+) [RHEA:17397]
  a fatty acyl-[ACP] + malonyl-[ACP] + H(+) = a 3-oxoacyl-[ACP] + holo-[ACP] + CO2 [RHEA:22836]
  tetradecanoyl-[ACP] + malonyl-[ACP] + H(+) = 3-oxohexadecanoyl-[ACP] + holo-[ACP] + CO2 [RHEA:41900]
  decanoyl-[ACP] + malonyl-[ACP] + H(+) = 3-oxododecanoyl-[ACP] + holo-[ACP] + CO2 [RHEA:41868]
  octanoyl-[ACP] + malonyl-[ACP] + H(+) = 3-oxodecanoyl-[ACP] + holo-[ACP] + CO2 [RHEA:41852]
  hexanoyl-[ACP] + malonyl-[ACP] + H(+) = 3-oxooctanoyl-[ACP] + holo-[ACP] + CO2 [RHEA:41836]
  dodecanoyl-[ACP] + malonyl-[ACP] + H(+) = 3-oxotetradecanoyl-[ACP] + holo-[ACP] + CO2 [RHEA:41884]
  butanoyl-[ACP] + malonyl-[ACP] + H(+) = 3-oxohexanoyl-[ACP] + holo-[ACP] + CO2 [RHEA:41820]
  a 2,3-saturated acyl-[ACP] + NADP(+) = a (2E)-enoyl-[ACP] + NADPH + H(+) [RHEA:22564]
  (3R)-hydroxyhexadecanoyl-[ACP] = (2E)-hexadecenoyl-[ACP] + H2O [RHEA:41908]
  (3R)-hydroxyhexanoyl-[ACP] = (2E)-hexenoyl-[ACP] + H2O [RHEA:41828]
  3-oxodecanoyl-[ACP] + NADPH + H(+) = (3R)-hydroxydecanoyl-[ACP] + NADP(+) [RHEA:41856]
  (3R)-hydroxybutanoyl-[ACP] = (2E)-butenoyl-[ACP] + H2O [RHEA:41808]
  3-oxohexanoyl-[ACP] + NADPH + H(+) = (3R)-hydroxyhexanoyl-[ACP] + NADP(+) [RHEA:41824]
  hexadecanoyl-[ACP] + malonyl-[ACP] + H(+) = 3-oxooctadecanoyl-[ACP] + holo-[ACP] + CO2 [RHEA:41916]
  (3R)-hydroxydodecanoyl-[ACP] = (2E)-dodecenoyl-[ACP] + H2O [RHEA:41876]
  (3R)-hydroxytetradecanoyl-[ACP] = (2E)-tetradecenoyl-[ACP] + H2O [RHEA:41892]
  (3R)-hydroxyoctanoyl-[ACP] = (2E)-octenoyl-[ACP] + H2O [RHEA:41844]
  (2E)-butenoyl-[ACP] + NADPH + H(+) = butanoyl-[ACP] + NADP(+) [RHEA:41812]
  3-oxobutanoyl-[ACP] + NADPH + H(+) = (3R)-hydroxybutanoyl-[ACP] + NADP(+) [RHEA:41804]
  3-oxooctanoyl-[ACP] + NADPH + H(+) = (3R)-hydroxyoctanoyl-[ACP] + NADP(+) [RHEA:41840]
  3-oxohexadecanoyl-[ACP] + NADPH + H(+) = (3R)-hydroxyhexadecanoyl-[ACP] + NADP(+) [RHEA:41904]
  hexadecanoyl-[ACP] + H2O = hexadecanoate + holo-[ACP] + H(+) [RHEA:41932]
  3-oxooctadecanoyl-[ACP] + NADPH + H(+) = (3R)-hydroxyoctadecanoyl-[ACP] + NADP(+) [RHEA:41920]
  (2E)-hexenoyl-[ACP] + NADPH + H(+) = hexanoyl-[ACP] + NADP(+) [RHEA:41832]
  (2E)-hexadecenoyl-[ACP] + NADPH + H(+) = hexadecanoyl-[ACP] + NADP(+) [RHEA:41912]
  tetradecanoyl-[ACP] + H2O = tetradecanoate + holo-[ACP] + H(+) [RHEA:30123]
  (2E)-decenoyl-[ACP] + NADPH + H(+) = decanoyl-[ACP] + NADP(+) [RHEA:41864]
  (2E)-dodecenoyl-[ACP] + NADPH + H(+) = dodecanoyl-[ACP] + NADP(+) [RHEA:41880]
  3-oxododecanoyl-[ACP] + NADPH + H(+) = (3R)-hydroxydodecanoyl-[ACP] + NADP(+) [RHEA:41872]
  holo-[ACP] + acetyl-CoA = acetyl-[ACP] + CoA [RHEA:41788]
  acetyl-[ACP] + malonyl-[ACP] + H(+) = 3-oxobutanoyl-[ACP] + holo-[ACP] + CO2 [RHEA:41800]
  3-oxotetradecanoyl-[ACP] + NADPH + H(+) = (3R)-hydroxytetradecanoyl-[ACP] + NADP(+) [RHEA:41888]
  (2E)-octenoyl-[ACP] + NADPH + H(+) = octanoyl-[ACP] + NADP(+) [RHEA:41848]
  (3R)-hydroxyoctadecanoyl-[ACP] = (2E)-octadecenoyl-[ACP] + H2O [RHEA:41924]
  (2E)-tetradecenoyl-[ACP] + NADPH + H(+) = tetradecanoyl-[ACP] + NADP(+) [RHEA:41896]
  (2E)-octadecenoyl-[ACP] + NADPH + H(+) = octadecanoyl-[ACP] + NADP(+) [RHEA:41928]
Member: very-long-chain (3R)-3-hydroxyacyl-CoA dehydratase (EC 4.2.1.134). Genes: LOC117230285 (A0A6J3JSY0), LOC117230396 (A0A6J3JUC2)
  a very-long-chain (3R)-3-hydroxyacyl-CoA = a very-long-chain (2E)-enoyl-CoA + H2O [RHEA:45812]
